Organism: Mycolicibacterium anyangense. Proteins placed by automatic annotation (unreviewed entries).

Sub-pathway: ppGpp from GTP
Step 1 of 2: GTP diphosphokinase (EC 2.7.6.5). Genes: relA (MANY_09170, A0A6N4W121)
  GTP + ATP = guanosine 3'-diphosphate 5'-triphosphate + AMP [RHEA:22088]

Pathway: ppGpp biosynthesis (purine metabolism) in Mycolicibacterium anyangense.
